One subsystem of 2015348.3 (emmamglass/ProbioticsAndWomensHealth), a genome-scale metabolic model of Burkholderia aenigmatica: 20 reactions and 56 genes.
The model file names no subsystems; reactions are grouped by the subsystem or pathway that their identifiers have in BiGG, VMH, KEGG or MetaCyc, so a group may be only a fragment of its pathway.
Gene identifiers with a prefix, such as reh:H16_A2179, appear to be sequence matches in KEGG and can belong to other species.

- (R)-S-Lactoylglutathione <-> GSH + 2-Oxopropanal in the cytosol. (R)-S-Lactoylglutathione methylglyoxal-lyase (isomerizing) (EC 4.4.1.5), encoded by reh:H16_A2179 or esi:Exig_2163 or gru:GCWB2_07635 or acp:A2cp1_0037 or asf:SFBM_0457 or zpr:ZPR_1641 or bme:BMEII0415 or pcc:PCC21_012630 or syl:AWQ21_09720 or bur:Bcep18194_A6033 or lagg:B0E33_22700 or bme:BMEI0164.
- H2O + (R)-S-Lactoylglutathione <-> D-Lactate + GSH + H+ in the cytosol. Glyoxalase Ii (EC 3.1.2.6), encoded by labt:FIU93_13585 or bcon:NL30_18445 or sted:SPTER_36630 or bcon:NL30_09230 or mrb:Mrub_2849 or chro:CXB49_20150.
- 2 Cytochrome c3+ + D-Lactate <-> Pyruvate + 2 H+ + 2 Cytochrome c2+ in the cytosol. (R)-Lactate:ferricytochrome-c 2-oxidoreductase (EC 1.1.2.4), encoded by bcep:APZ15_07260 or haxi:HAALTHF_45650n.
- NTP + Pyruvate <-> NDP + Phosphoenolpyruvate + H+ in the cytosol. NTP:pyruvate O2-phosphotransferase (EC 2.7.1.40), encoded by bur:Bcep18194_A5958.
- H2O + CO2 + Phosphoenolpyruvate <-> Phosphate + Oxaloacetate + H+ in the cytosol. Phosphoenolpyruvate Carboxylase (EC 4.1.1.31), encoded by bur:Bcep18194_A5753.
- FAD + L-Malate <-> FADH2 + Oxaloacetate in the cytosol. (S)-Malate:(acceptor) oxidoreductase (EC 1.1.5.4), encoded by acti:UA75_05545 or acad:UA74_05540 or bcep:APZ15_25910.
- L-Lactate + 2 Cytochrome c3+ <-> Pyruvate + 2 H+ + 2 Cytochrome c2+ in the cytosol. L-Lactate Dehydrogenase (Ferricytochrome) (EC 1.1.2.3), encoded by spiu:SPICUR_03650 or buz:AYM40_25000.
- H2O + ATP + Pyruvate -> Phosphate + AMP + Phosphoenolpyruvate + 3 H+ in the cytosol. ATP:pyruvate, water phosphotransferase (EC 2.7.9.2), encoded by gvi:glr2690 or bcep:APZ15_14980 or dma:DMR_37260.
- NADP + L-Malate <-> NADPH + CO2 + Pyruvate in the cytosol. Malate Dehydrogenase (Oxaloacetate Decarboxylating) (Nadp+) (EC 1.1.1.40), encoded by bcon:NL30_18270 or bur:Bcep18194_B2662 or bur:Bcep18194_A3713.
- NAD + L-Malate <-> NADH + CO2 + Pyruvate in the cytosol. 'malic' enzyme (EC 1.1.1.38, 1.1.1.39), encoded by cyi:CBM981_0512.
- Ferricytochrome b1 + H2O + Pyruvate <-> Ferrocytochrome b1 + CO2 + Acetate + 2 H+ in the cytosol. Pyruvate:Ubiquinone Oxidoreductase (EC 1.2.5.1), encoded by bur:Bcep18194_B2858.
- ATP + Acetate -> Acetyl adenylate + PPi in the cytosol. ATP:acetate adenylyltransferase (EC 6.2.1.1), encoded by aoz:HUE56_26935 or pcon:B0A89_14370 or bcon:NL30_33430 or bur:Bcep18194_A5520 or bcep:APZ15_28140 or lok:Loa_02491 or tsc:TSC_c07440 or rch:RUM_09930 or bcon:NL30_09090 or bxb:DR64_1272.
- CoA + Acetyl adenylate <-> AMP + Acetyl-CoA + H+ in the cytosol. Acetyl Adenylate:Coa Acetyltransferase (EC 6.2.1.1), encoded by aoz:HUE56_26935 or pcon:B0A89_14370 or bcon:NL30_33430 or bur:Bcep18194_A5520 or bcep:APZ15_28140 or lok:Loa_02491 or tsc:TSC_c07440 or rch:RUM_09930 or bcon:NL30_09090 or bxb:DR64_1272.
- H2O + Acetyl-CoA -> CoA + Acetate + H+ in the cytosol. Acetyl-CoA hydrolase (EC 3.1.2.1), encoded by aex:Astex_0115.
- H2O + Acetyl-CoA + Glyoxalate -> CoA + H+ + L-Malate in the cytosol. Malate Synthase (EC 2.3.3.9, 4.1.3.2), encoded by bcep:APZ15_15225 or bcep:APZ15_24705.
- NAD + D-Lactate <-> NADH + Pyruvate + H+ in the cytosol. D-Lactate Dehydrogenase (EC 1.1.1.28), encoded by bcep:APZ15_07765.
- H2O + 2-Oxopropanal -> H+ + D-Lactate in the cytosol. (R)-Lactate Hydro-Lyase (EC 4.2.1.130), encoded by bur:Bcep18194_B3049 or amyc:CU254_23335.
- D-Lactaldehyde + NAD <-> NADH + H+ + 2-Oxopropanal in the cytosol. D-Lactaldehyde Dehydrogenase (EC 1.1.1.21, 1.1.1.78, 1.1.1.79), encoded by rin:ACS15_4111 or bcon:NL30_27885.
- H2O + Acetylphosphate -> Phosphate + Acetate + H+ in the cytosol. Acylphosphatase (EC 3.6.1.7), encoded by bmec:WJ16_32025.
- H2O + NAD + L-Lactaldehyde <-> NADH + 2 H+ + L-Lactate in the cytosol. (S)-lactaldehyde:NAD+ oxidoreductase (EC 1.2.1.-, 1.2.1.21, 1.2.1.22), encoded by msi:Msm_0467 or mfc:BRM9_0816.

Subsystem: Pyruvate metabolism